# Biosynthesis of various antibiotics - Kibdelosporangium phytohabitans
KEGG pathway kphy00998
Organism: Kibdelosporangium phytohabitans (Prokaryotes > Bacteria > Actinomycetota > Kibdelosporangium)
Projected from a reference pathway through KEGG orthologs, so not all of it need apply to this organism.
Class: Metabolism > Biosynthesis of other secondary metabolites

Reactions:
  Anthraniloyl-CoA => 2-Methylquinolin-4-ol. Anthraniloyl-CoA + 2 Malonyl-CoA <=> 2-Methylquinolin-4-ol + 3 CO2 + 3 CoA (R12049, EC 2.3.1.-). Catalysed by acyl carrier protein: AOZ06_04710, AOZ06_12520, AOZ06_18100, AOZ06_20970, AOZ06_29270.
  L-Aspartate => (2S)-2-Nitrobutanedioate. L-Aspartate + 3 NADPH + 3 H+ + 3 Oxygen <=> (2S)-2-Nitrobutanedioate + 3 NADP+ + 4 H2O (R12907, EC 1.14.13.248). Catalysed by L-aspartate N-monooxygenase (nitrosuccinate-forming): AOZ06_18050, AOZ06_18845, AOZ06_22515, AOZ06_26375, AOZ06_45890.
  (2S)-2-Nitrobutanedioate => Nitrite. (2S)-2-Nitrobutanedioate <=> Fumarate + Nitrite (R12947, EC 4.3.99.5). Catalysed by nitrosuccinate lyase: AOZ06_18045, AOZ06_45895.

Compounds on the reference map, across all species:
ATP; Pyruvate; Acetyl-CoA; L-Glutamate; 2-Oxoglutarate; Oxaloacetate; L-Aspartate; FMN; L-Arginine; L-Serine; Phosphoenolpyruvate; L-Ornithine; L-Tyrosine; Malonyl-CoA; D-Fructose 6-phosphate; Nitrite; D-Glucose 6-phosphate; Anthranilate; Isopentenyl diphosphate; 3-Phospho-D-glycerate; Chorismate; Prephenate; D-Erythrose 4-phosphate; Geranylgeranyl diphosphate; L-Aspartate 4-semialdehyde; trans,trans-Farnesyl diphosphate; O-Acetyl-L-serine; O-Phospho-L-serine; 3-(4-Hydroxyphenyl)pyruvate; Puromycin; Pentalenene; Anthraniloyl-CoA; 3-Phosphonopyruvate; Phosphonoacetaldehyde; L-2,3-Diaminopropanoate; N(omega)-Hydroxyarginine; 2-Hydroxyethylphosphonate; (S)-2-Hydroxypropylphosphonate; Fosfomycin; 3'-Keto-3'-deoxy-ATP; 3'-Keto-3'-deoxy-AMP; 3'-Amino-3'-deoxy-AMP; N6,N6,O-Tridemethylpuromycin-5'-phosphate; N-Acetyl-N6,N6,O-tridemethylpuromycin-5'-phosphate; N-Acetyl-N6,O-didemethylpuromycin-5'-phosphate; N-Acetyl-O-demethylpuromycin-5'-phosphate; N-Acetyl-O-demethylpuromycin; N-Acetylpuromycin; Hydroxyurea; Cycloserine; Fumagillin; Aurachin D; 3-Amino-4-hydroxybenzoate; Kanosamine; Kanosamine 6-phosphate; Terpentetriene; Terpentedienyl diphosphate; Pentalen-13-al; Pentalenolactone F; Pentalenolactone D; 1-Deoxy-11-oxopentalenate; Neopentalenolactone D; 1-Deoxy-11beta-hydroxypentalenate; 1-Deoxypentalenate; Pentalenate; Pentalenolactone; O-Ureido-L-serine; O-Ureido-D-serine; 3-Dehydro-D-glucose 6-phosphate; L-Dihydroanticapsin; L-Anticapsin; Bacilysin; 3-[(4R)-4-Hydroxycyclohexa-1,5-dien-1-yl]-2-oxopropanoate; N3-Fumaroyl-L-2,3-diaminopropanoate; Dapdiamide A; Dapdiamide B; Dapdiamide C; 3-{[(2E)-4-Amino-4-oxobut-2-enoyl]amino}-L-alanine; 3-[(1E,4R)-4-Hydroxycyclohex-2-en-1-ylidene]-2-oxopropanoate; (3E)-3-[(1R,5R,6S)-5-Hydroxy-7-oxabicyclo[4.1.0]heptan-2-ylidene]-2-oxopropanoate; 3-[(1R,2S,5R,6S)-5-Hydroxy-7-oxabicyclo[4.1.0]heptan-2-yl]-2-oxopropanoate; Terpentecin; Aurachin B; 4-Hydroxy-2-methyl-3-oxo-4-[(2E,6E)-farnesyl]-3,4-dihydroquinoline 1-oxide; Aurachin C; N-[(2S)-2-Amino-2-carboxyethyl]-L-glutamate; 8-Amino-8-demethylriboflavin; Roseoflavin; 8-Demethyl-8-(methylamino)riboflavin; 8-Demethyl-8-formylriboflavin 5'-phosphate; 8-Carboxy-8-demethylriboflavin 5'-phosphate; 8-Amino-8-demethylriboflavin 5'-phosphate; 2-Methylquinolin-4-ol; Aurachin B epoxide; Aurachin A; Cytidine 5'-{[hydroxy(2-hydroxyethyl)phosphonoyl]phosphate}; Cytidine 5'-({hydroxy[(S)-2-hydroxypropyl]phosphonoyl}phosphate); (2S)-2-Nitrobutanedioate; Cremeomycin; 3-Amino-2-hydroxy-4-methoxybenzoate; 3-Amino-2,4-dihydroxybenzoate; (+)-exo-beta-Bergamotene; Fumagillol; 5-Dehydrofumagillol; 5-Dehydro-6-demethoxyfumagillol; 5-Dehydro-6-demethoxy-6-hydroxyfumagillol; Prefumagillin; Dodecapentaenoyl-[acyl-carrier protein]

Related pathways:
  Glycolysis / Gluconeogenesis; Citrate cycle (TCA cycle); Pentose phosphate pathway; Arginine biosynthesis; Alanine, aspartate and glutamate metabolism; Glycine, serine and threonine metabolism; Phenylalanine, tyrosine and tryptophan biosynthesis; Terpenoid backbone biosynthesis
